Carbon fixation pathways in prokaryotes - Methylorubrum thiocyanatum JCM 10893
KEGG pathway mthc00720
Organism: Methylorubrum thiocyanatum JCM 10893
Derived from the reference map by orthology, which does not show that the pathway is active here.
Only part of this genome's gene assignments is listed here.
Class: Metabolism > Energy metabolism

## Reactions
  Acetyl-CoA => Malonyl-CoA. ATP + Acetyl-CoA + HCO3- <=> ADP + Orthophosphate + Malonyl-CoA (R00742, EC 6.4.1.2). Catalysed by acetyl-CoA carboxylase, biotin carboxylase subunit: accC (JCM10893A_30600); acetyl-CoA carboxylase carboxyl transferase subunit beta: accD (JCM10893A_45710).
  Fumarate <=> (S)-Malate. (S)-Malate <=> Fumarate + H2O (R01082, EC 4.2.1.2). Catalysed by fumarate hydratase, class II: fumC (JCM10893A_11230).
  Succinate => Succinyl-CoA. ATP + Succinate + CoA <=> ADP + Orthophosphate + Succinyl-CoA (R00405, EC 6.2.1.5). Catalysed by succinyl-CoA synthetase alpha subunit: sucD_2 (JCM10893A_21570); succinyl-CoA synthetase beta subunit: sucC (JCM10893A_21560).
  Formate + Tetrahydrofolate => 10-Formyltetrahydrofolate. Tetrahydrofolate + Formate + ATP <=> ADP + Orthophosphate + 10-Formyltetrahydrofolate (R00943, EC 6.3.4.3). Catalysed by formate--tetrahydrofolate ligase: JCM10893A_36510.
